# Glutathione metabolism - Cherax quadricarinatus (Australian red claw crayfish)
KEGG pathway cqd00480
Organism: Cherax quadricarinatus (Australian red claw crayfish) (Eukaryotes > Animals > other Arthropods > Crustaceans)
Genes are placed on KEGG's reference pathway by orthology. The organism may not use every step.
Class: Metabolism > Metabolism of other amino acids

## Reactions
  L-Glutamate => gamma-L-Glutamyl-L-cysteine. ATP + L-Glutamate + L-Cysteine <=> ADP + Orthophosphate + gamma-L-Glutamyl-L-cysteine (R00894, EC 6.3.2.2). Catalysed by glutamate---cysteine ligase catalytic subunit: Gclc (128701126).
  gamma-L-Glutamyl-L-cysteine => L-Cysteine + 5-Oxoproline. gamma-L-Glutamyl-L-cysteine <=> 5-Oxoproline + L-Cysteine (R02743, EC 4.3.2.9). Catalysed by gamma-glutamylcyclotransferase: 128694455.
  5-Oxoproline => L-Glutamate. ATP + 5-Oxoproline + 2 H2O <=> ADP + Orthophosphate + L-Glutamate (R00251, EC 3.5.2.9). Catalysed by 5-oxoprolinase (ATP-hydrolysing): 128696091.
  Glutathione => Glutathione disulfide. Hydrogen peroxide + 2 Glutathione <=> Glutathione disulfide + 2 H2O (R00274, EC 1.11.1.9). Catalysed by glutathione peroxidase: 128688827, 128688994, 128689107, 128701572.
  Glutathione => Cys-Gly + L-Glutamate. Glutathione + H2O <=> Cys-Gly + L-Glutamate (R00494, EC 3.4.19.13). Catalysed by gamma-glutamyltranspeptidase / glutathione hydrolase / leukotriene-C4 hydrolase: 128694019, 128694021.
  Cys-Gly => Glycine + L-Cysteine. Cys-Gly + H2O <=> L-Cysteine + Glycine (R00899, EC 3.4.11.1, 3.4.11.2). Catalysed by leucyl aminopeptidase: Dip-B (128694112); aminopeptidase N: 128689928, 128695534, 128696826, 128696869, 128701585, 128701657, 128701859; cytosol aminopeptidase: 128691736.
  Glutathione + L-Amino acid => (5-L-Glutamyl)-L-amino acid + Cys-Gly. Glutathione + L-Amino acid <=> Cys-Gly + (5-L-Glutamyl)-L-amino acid (R01262, EC 2.3.2.2). Catalysed by gamma-glutamyltranspeptidase / glutathione hydrolase / leukotriene-C4 hydrolase: 128694019, 128694021.
  (5-L-Glutamyl)-L-amino acid <=> 5-Oxoproline + L-Amino acid (R03749, EC 4.3.2.9). Catalysed by gamma-glutamylcyclotransferase: 128694455.
  Glutathione => Glutathione disulfide. Insulin + 2 Glutathione <=> Reduced insulin + Glutathione disulfide (R02824, EC 1.8.4.2). Catalysed by protein-disulfide reductase (glutathione): 128686753.
  RX + Glutathione => R-S-Glutathione. RX + Glutathione <=> Halide + R-S-Glutathione (R03522, EC 2.5.1.18). Catalysed by glutathione S-transferase: 128684470, 128684481, 128692435, 128692443, 128694263, 128699061, 128700672, 128701305, 128701663, 128701680, 128701693, 128702838, 128704657, 128705813, 128706549, 128706605, 138850923, 138854269; prostaglandin-H2 D-isomerase / glutathione transferase: 128692254, 128692394, 128692396, 128696717, 128701606, 138850951.
  R-S-Glutathione => R-S-Cysteinylglycine + L-Glutamate. R-S-Glutathione + H2O <=> R-S-Cysteinylglycine + L-Glutamate (R03916, EC 2.3.2.2). Catalysed by gamma-glutamyltranspeptidase / glutathione hydrolase / leukotriene-C4 hydrolase: 128694019, 128694021.
  R-S-Cysteinylglycine => S-Substituted L-cysteine + Glycine. R-S-Cysteinylglycine + H2O <=> S-Substituted L-cysteine + Glycine (R04951, EC 3.4.11.1, 3.4.11.2). Catalysed by leucyl aminopeptidase: Dip-B; aminopeptidase N: 128689928, 128695534, 128696826, 128696869, 128701585, 128701657, 128701859; cytosol aminopeptidase: 128691736.
  Glutathione => Glutathione disulfide. Protein dithiol + Glutathione disulfide <=> Protein disulfide + 2 Glutathione (R03915, EC 1.8.4.2). Catalysed by protein-disulfide reductase (glutathione): 128686753.
  Glutathione <=> Cys-Gly + 5-Oxoproline (R11861, EC 4.3.2.7). Catalysed by glutathione-specific gamma-glutamylcyclotransferase: 128699312, 138854589.
  Glutathione => Glutathione disulfide. 2 Glutathione + ROOH <=> Glutathione disulfide + H2O + ROH (R12578, EC 1.11.1.27). Catalysed by peroxiredoxin 6: Prx6a (128690524).
  Spermidine => Spermine. S-Adenosylmethioninamine + Spermidine <=> 5'-Methylthioadenosine + Spermine (R02869, EC 2.5.1.22). Catalysed by spermine synthase: Sms (128704626).
  Tryparedoxin => Tryparedoxin disulfide. 2'-Deoxyribonucleoside diphosphate + Tryparedoxin disulfide + H2O <=> Ribonucleoside diphosphate + Tryparedoxin (R08363, EC 1.17.4.1). Catalysed by ribonucleoside-diphosphate reductase subunit M1: RnrL (128697529); ribonucleoside-diphosphate reductase subunit M2: 128684507, 138851009.
  Trypanothione => Trypanothione disulfide. 2'-Deoxyribonucleoside diphosphate + Trypanothione disulfide + H2O <=> Ribonucleoside diphosphate + Trypanothione (R08364, EC 1.17.4.1). Catalysed by ribonucleoside-diphosphate reductase subunit M1: RnrL; ribonucleoside-diphosphate reductase subunit M2: 128684507, 138851009.
  NADP+ => NADPH. Isocitrate + NADP+ <=> 2-Oxoglutarate + CO2 + NADPH + H+ (R00267, EC 1.1.1.42). Catalysed by isocitrate dehydrogenase: 128686932, Idh (128689377).
  NADP+ => NADPH. 6-Phospho-D-gluconate + NADP+ <=> D-Ribulose 5-phosphate + CO2 + NADPH + H+ (R01528, EC 1.1.1.44). Catalysed by 6-phosphogluconate dehydrogenase: Pgd (128699074).
  NADP+ => NADPH. beta-D-Glucose 6-phosphate + NADP+ <=> D-Glucono-1,5-lactone 6-phosphate + NADPH + H+ (R02736, EC 1.1.1.363, 1.1.1.49). Catalysed by glucose-6-phosphate 1-dehydrogenase: Zw (128706346).
  L-Ornithine => Putrescine. L-Ornithine <=> Putrescine + CO2 (R00670, EC 4.1.1.17). Catalysed by ornithine decarboxylase: 128684287, 128696060, 128706390.
  Putrescine => Spermidine. S-Adenosylmethioninamine + Putrescine <=> 5'-Methylthioadenosine + Spermidine (R01920, EC 2.5.1.16). Catalysed by spermidine synthase: SpdS (128698648).
  Cadaverine => Aminopropylcadaverine. S-Adenosylmethioninamine + Cadaverine <=> 5'-Methylthioadenosine + Aminopropylcadaverine (R08359, EC 2.5.1.16). Catalysed by spermidine synthase: SpdS.

## Modules complete in this genome
  Glutathione biosynthesis, glutamate => glutathione (M00118)
